Metabolic network rhea_SCHPO of Schizosaccharomyces pombe (strain 972 / ATCC 24843) (Fission yeast): one group of reactions.

- glutamine synthetase: ADP + H(+) + L-glutamine + phosphate <=> ATP + NH4(+) + L-glutamate [generic compartment 1]. Genes: gln1
- glutamate--cysteine ligase: ADP + gamma-L-glutamyl-L-cysteine + H(+) + phosphate <=> ATP + L-cysteine + L-glutamate [generic compartment 1]. Genes: gcs1
- glutathione synthase: ADP + H(+) + glutathione + phosphate <=> gamma-L-glutamyl-L-cysteine + ATP + glycine [generic compartment 1]. Genes: gsa1
- pantoate--beta-alanine ligase (AMP-forming): diphosphate + AMP + H(+) + (R)-pantothenate <=> ATP + beta-alanine + (R)-pantoate [generic compartment 1]. Genes: pan6
- phosphoribosylformylglycinamidine cyclo-ligase: 5-amino-1-(5-phospho-beta-D-ribosyl)imidazole + ADP + H(+) + phosphate <=> 2-formamido-N(1)-(5-O-phospho-beta-D-ribosyl)acetamidine + ATP [generic compartment 1]. Genes: ade1
- dihydrofolate synthase: ADP + H(+) + 7,8-dihydrofolate + phosphate <=> ATP + 7,8-dihydropteroate + L-glutamate [generic compartment 1]. Genes: fol3
- 5-formyltetrahydrofolate cyclo-ligase: (6S)-5-formyl-5,6,7,8-tetrahydrofolate + ATP <=> ADP + (6R)-5,10-methenyltetrahydrofolate + phosphate [generic compartment 1]. Genes: fau1
- tetrahydrofolate synthase: (6S)-5,6,7,8-tetrahydrofolyl-(gamma-L-Glu)(n) + ATP + L-glutamate <=> (6S)-5,6,7,8-tetrahydrofolyl-(gamma-L-Glu)(n+1) + ADP + phosphate [generic compartment 1]. Genes: met7
- biotin--[propionyl-CoA-carboxylase (ATP-hydrolyzing)] ligase: apo-[propionyl-CoA:carbon-dioxide ligase (ADP-forming)] + ATP + biotin <=> holo-[propionyl-CoA:carbon-dioxide ligase (ADP-forming)] + diphosphate + AMP [generic compartment 1]. Genes: bpl1
- biotin--[biotin carboxyl-carrier protein] ligase: N(6)-biotinyl-L-lysyl-[protein] + diphosphate + AMP <=> L-lysyl-[protein] + ATP + biotin [generic compartment 1]. Genes: bpl1
- biotin carboxylase: N(6)-biotinyl-L-lysyl-[protein] + hydrogencarbonate + ATP <=> N(6)-carboxybiotinyl-L-lysyl-[protein] + ADP + phosphate [generic compartment 1]. Genes: cut6
- phosphoribosylformylglycinamidine synthase: N(2)-formyl-N(1)-(5-phospho-beta-D-ribosyl)glycinamide + ATP + L-glutamine + H2O <=> ADP + 2-formamido-N(1)-(5-O-phospho-beta-D-ribosyl)acetamidine + H(+) + L-glutamate + phosphate [generic compartment 1]. Genes: ade3
- glutaminyl-tRNA synthase (glutamine-hydrolyzing): L-glutamyl-tRNA(Gln) + ATP + L-glutamine + H2O <=> ADP + L-glutamate + L-Glutaminyl-tRNA(Gln) + phosphate [generic compartment 1]. Genes: gta1 or gta2
- tubulin--tyrosine ligase: ADP + C-terminal L-alpha-aminoacyl-L-glutamyl-L-glutamyl-L-tyrosyl-[tubulin] + phosphate <=> C-terminal L-alpha-aminoacyl-L-glutamyl-L-glutamyl-[tubulin] + ATP + L-tyrosine [generic compartment 1]. Genes: pby1
- diphthine--ammonia ligase: diphthine-[translation elongation factor 2] + ATP + NH4(+) <=> diphthamide-[translation elongation factor 2] + diphosphate + AMP [generic compartment 1]. Genes: dph6
- biotin--[methylmalonyl-CoA-carboxytransferase] ligase: apo-[methylmalonyl-CoA:pyruvate carboxytransferase] + ATP + biotin <=> holo-[methylmalonyl-CoA:pyruvate carboxytransferase] + diphosphate + AMP [generic compartment 1]. Genes: bpl1
- biotin--[methylcrotonoyl-CoA-carboxylase] ligase: apo-[3-methylcrotonoyl-CoA:carbon-dioxide ligase (ADP-forming)] + ATP + biotin <=> holo-[3-methylcrotonoyl-CoA:carbon-dioxide ligase (ADP-forming)] + diphosphate + AMP [generic compartment 1]. Genes: bpl1
- tRNA(Ile)-lysidine synthetase: cytidine(34) in tRNA(Ile2) + L-lysine + ATP <=> lysidine(34) in tRNA(Ile2) + diphosphate + AMP [generic compartment 1]. Genes: til1
- lipoate--protein ligase: L-lysyl-[lipoyl-carrier protein] + ATP + (R)-lipoate <=> N(6)-[(R)-lipoyl]-L-lysyl-[lipoyl-carrier protein] + diphosphate + AMP [generic compartment 1]. Genes: aim22
- GMP synthase (glutamine-hydrolyzing): GMP + diphosphate + AMP + 2 H(+) + L-glutamate <=> XMP + ATP + L-glutamine + H2O [generic compartment 1]. Genes: gua2
- nicotinate phosphoribosyltransferase: nicotinate beta-D-ribonucleotide + ADP + diphosphate + phosphate <=> 5-phospho-alpha-D-ribose 1-diphosphate + ATP + nicotinate + H2O [generic compartment 1]. Genes: npt1
- phosphoribosylamine--glycine ligase: N(1)-(5-phospho-beta-D-ribosyl)glycinamide + ADP + H(+) + phosphate <=> 5-phospho-beta-D-ribosylamine + ATP + glycine [generic compartment 1]. Genes: ade1
- CTP synthase (glutamine hydrolyzing): UTP + ATP + L-glutamine + H2O <=> CTP + ADP + 2 H(+) + L-glutamate + phosphate [generic compartment 1]. Genes: cts1
- NAD(+) synthase (glutamine-hydrolyzing): deamido-NAD(+) + ATP + L-glutamine + H2O <=> diphosphate + NAD(+) + AMP + H(+) + L-glutamate [generic compartment 1]. Genes: qns1
- formate--tetrahydrofolate ligase: (6S)-5,6,7,8-tetrahydrofolate + ATP + formate <=> ADP + (6R)-10-formyltetrahydrofolate + phosphate [generic compartment 1]. Genes: thf1 or ade9
- argininosuccinate synthase: diphosphate + AMP + Argininosuccinic acid <=> L-aspartate + ATP + L-citrulline [generic compartment 1]. Genes: arg12
- asparagine synthase (glutamine-hydrolyzing): L-asparagine + diphosphate + AMP + H(+) + L-glutamate <=> L-aspartate + ATP + L-glutamine + H2O [generic compartment 1]. Genes: asn1
- phosphoribosylaminoimidazolesuccinocarboxamide synthase: (2S)-2-[5-amino-1-(5-phospho-beta-D-ribosyl)imidazole-4-carboxamido]succinate + ADP + 2 H(+) + phosphate <=> L-aspartate + ATP + 5-amino-1-(5-phospho-D-ribosyl)imidazole-4-carboxylate [generic compartment 1]. Genes: ade7
- adenylosuccinate synthase: IMP + GTP + L-aspartate + 2 H(+) <=> GDP + N6-(1,2-Dicarboxyethyl)-AMP + phosphate [generic compartment 1]. Genes: ade2
- carbamoyl-phosphate synthase (glutamine-hydrolyzing): hydrogencarbonate + 2 ATP + L-glutamine + H2O <=> 2 ADP + carbamoyl phosphate + 2 H(+) + L-glutamate + phosphate [generic compartment 1]. Genes: arg5 or arg4 or ura1
- carbamoyl-phosphate synthase (ammonia): hydrogencarbonate + 2 ATP + NH4(+) <=> 2 ADP + carbamoyl phosphate + 2 H(+) + phosphate [generic compartment 1]. Genes: arg4 or ura1

Group: Ligases: forming carbon-nitrogen bonds (EC 6.3)
